Organism: Diploscapter pachys. Proteins placed by automatic annotation (unreviewed entries).

Sub-pathway: D-ribose 5-phosphate from D-ribulose 5-phosphate (non-oxidative stage)
Step 1 of 1: ribose-5-phosphate isomerase (EC 5.3.1.6). Genes: WR25_02140 (A0A2A2K4X2)
  aldehydo-D-ribose 5-phosphate = D-ribulose 5-phosphate [RHEA:14657]

Sub-pathway: D-glyceraldehyde 3-phosphate and beta-D-fructose 6-phosphate from D-ribose 5-phosphate and D-xylulose 5-phosphate (non-oxidative stage)
Step 2 of 3: transaldolase (EC 2.2.1.2). Genes: WR25_02199 (A0A2A2J9T3), WR25_00539 (A0A2A2KZ72)
  D-sedoheptulose 7-phosphate + D-glyceraldehyde 3-phosphate = D-erythrose 4-phosphate + beta-D-fructose 6-phosphate [RHEA:17053]
Step 2 of 3: transaldolase (EC 2.2.1.2); transketolase (EC 2.2.1.1). Genes: WR25_24097 (A0A2A2K660)
  D-sedoheptulose 7-phosphate + D-glyceraldehyde 3-phosphate = D-erythrose 4-phosphate + beta-D-fructose 6-phosphate [RHEA:17053]
  D-sedoheptulose 7-phosphate + D-glyceraldehyde 3-phosphate = aldehydo-D-ribose 5-phosphate + D-xylulose 5-phosphate [RHEA:10508]

Sub-pathway: D-ribulose 5-phosphate from D-glucose 6-phosphate (oxidative stage)
Step 1 of 3: glucose-6-phosphate dehydrogenase (NADP(+)) (EC 1.1.1.49); glucose-6-phosphate dehydrogenase [NAD(P)(+)] (EC 1.1.1.363). Genes: WR25_12507 (A0A2A2JE39), WR25_14674 (A0A2A2KAC5)
  D-glucose 6-phosphate + NADP(+) = 6-phospho-D-glucono-1,5-lactone + NADPH + H(+) [RHEA:15841]
Step 2 of 3: 6-phosphogluconolactonase (EC 3.1.1.31). Genes: WR25_27082 (A0A2A2KJU5)
  6-phospho-D-glucono-1,5-lactone + H2O = 6-phospho-D-gluconate + H(+) [RHEA:12556]
Step 3 of 3: phosphogluconate dehydrogenase (NADP(+)-dependent, decarboxylating) (EC 1.1.1.44). Genes: WR25_20946 (A0A2A2LKG9), WR25_06081 (A0A2A2LNN8)
  6-phospho-D-gluconate + NADP(+) = D-ribulose 5-phosphate + CO2 + NADPH [RHEA:10116]

Not placed at a step:
Other members. Genes: WR25_13565 (A0A2A2JD64), WR25_24096 (A0A2A2K652)

Pathway: pentose phosphate pathway (carbohydrate degradation) in Diploscapter pachys.
